MapMan bin: Lipid metabolism > fatty acid biosynthesis > endoplasmic reticulum-localized fatty acid elongase (FAE) system > fatty acid elongation complex > 3-ketoacyl-CoA reductase (KCR)
Species: Lupinus albus
Database: MapMan bin assignment (PLAZA 5.0)
Identifier: 5.1.6.1.1
Parent bin: Lipid metabolism > fatty acid biosynthesis > endoplasmic reticulum-localized fatty acid elongase (FAE) system > fatty acid elongation complex

Genes assigned to this bin (3):
- Lalb_Chr07g0185591
- Lalb_Chr08g0230801
- Lalb_Chr11g0075611
